1,4-dihydroxy-2-naphthoate biosynthesis in Maribacter hydrothermalis

Class: Quinol/quinone metabolism. Proteins placed by automatic annotation (unreviewed entries).

Sub-pathway: 1,4-dihydroxy-2-naphthoate from chorismate
Step 2 of 7: 2-succinyl-5-enolpyruvyl-6-hydroxy-3-cyclohexene-1-carboxylic-acid synthase (EC 2.2.1.9). Genes: menD (A9200_15065, A0A1B7ZCQ3)
  isochorismate + 2-oxoglutarate + H(+) = 5-enolpyruvoyl-6-hydroxy-2-succinyl-cyclohex-3-ene-1-carboxylate + CO2 [RHEA:25593]
Step 6 of 7: 1,4-dihydroxy-2-naphthoyl-CoA synthase (EC 4.1.3.36). Genes: menB (A9200_05005, A0A1B7Z919)
  2-succinylbenzoyl-CoA + H(+) = 1,4-dihydroxy-2-naphthoyl-CoA + H2O [RHEA:26562]
